Urea cycle in Ciona intestinalis

Class: Nitrogen metabolism. Proteins placed by automatic annotation (unreviewed entries).

Sub-pathway: (N(omega)-L-arginino)succinate from L-aspartate and L-citrulline
Step 1 of 1: argininosuccinate synthase (EC 6.3.4.5). Genes: ENSCING00000006528.3 (F6PG92)
  L-citrulline + L-aspartate + ATP = 2-(N(omega)-L-arginino)succinate + AMP + diphosphate + H(+) [RHEA:10932]

Sub-pathway: L-ornithine and urea from L-arginine
Step 1 of 1: arginase (EC 3.5.3.1). Genes: ENSCING00000007611.3 (F6X5U2)
  L-arginine + H2O = urea + L-ornithine [RHEA:20569]
